Pyrimidine metabolism - Streptomyces phytohabitans
KEGG pathway spih00240
Organism: Streptomyces phytohabitans (Prokaryotes > Bacteria > Actinomycetota > Streptomyces)
Genes are placed on KEGG's reference pathway by orthology. The organism may not use every step.
Only part of this genome's gene assignments is listed here.
Class: Metabolism > Nucleotide metabolism

Pyrimidine deoxyribonucleotide biosynthesis, UDP => dTTP (module M00938, complete in this genome):
Step 1: UDP => dUDP. Reaction R02018.
Step 2: dUDP <=> dUTP. ATP + dUDP <=> ADP + dUTP (R02331, EC 2.7.4.6). Catalysed by nucleoside-diphosphate kinase: ndk (ABXR15_19185).
Step 3: dUTP => dUMP. dUTP + H2O <=> dUMP + Diphosphate (R02100, EC 3.6.1.23). Catalysed by dUTP diphosphatase: dut (ABXR15_04970).
Step 4: dUMP => dTMP. 5,10-Methylenetetrahydrofolate + dUMP + NADPH + H+ <=> Tetrahydrofolate + dTMP + NADP+ (R06613, EC 2.1.1.148). Catalysed by thymidylate synthase (FAD): thyX (ABXR15_05500).
Step 5: dTMP => dTDP. ATP + dTMP <=> ADP + dTDP (R02094, EC 2.7.4.9). Catalysed by dTMP kinase: tmk (ABXR15_11420).
Step 6: dTDP <=> dTTP. ATP + dTDP <=> ADP + dTTP (R02093, EC 2.7.4.6). Catalysed by nucleoside-diphosphate kinase: ndk.

Pyrimidine degradation, uracil => beta-alanine, thymine => 3-aminoisobutanoate (module M00046, partly present):
Step 1: Uracil <=> 5,6-Dihydrouracil. Reaction R00978 or R00977.
Step 2: 5,6-Dihydrouracil <=> 3-Ureidopropionate. 5,6-Dihydrouracil + H2O <=> 3-Ureidopropionate (R02269, EC 3.5.2.2). Catalysed by dihydropyrimidinase: hydA (ABXR15_03310).
Step 3: 3-Ureidopropionate => beta-Alanine. 3-Ureidopropionate + H2O <=> beta-Alanine + CO2 + Ammonia (R00905, EC 3.5.1.6). Catalysed by beta-ureidopropionase / N-carbamoyl-L-amino-acid hydrolase: ABXR15_16960.
Step 4: New starting compound: Thymine <=> (R)-5,6-Dihydrothymine. Reaction R01415 or R11026.
Step 5: (R)-5,6-Dihydrothymine <=> (R)-3-Ureidoisobutyrate. (R)-5,6-Dihydrothymine + H2O <=> (R)-3-Ureidoisobutyrate (R03055, EC 3.5.2.2). Catalysed by dihydropyrimidinase: hydA.
Step 6: (R)-3-Ureidoisobutyrate => (R)-3-Amino-2-methylpropanoate. (R)-3-Ureidoisobutyrate + H2O <=> (R)-3-Amino-2-methylpropanoate + CO2 + Ammonia (R04666, EC 3.5.1.6). Catalysed by beta-ureidopropionase / N-carbamoyl-L-amino-acid hydrolase: ABXR15_16960.

Pyrimidine ribonucleotide biosynthesis, UMP => UDP/UTP,CDP/CTP (module M00052, partly present):
Step 1: UMP <=> UDP. ATP + UMP <=> ADP + UDP (R00158, EC 2.7.4.22). Catalysed by uridylate kinase: pyrH (ABXR15_05905).
Step 2: UDP <=> UTP. ATP + UDP <=> ADP + UTP (R00156, EC 2.7.4.6). Catalysed by nucleoside-diphosphate kinase: ndk.
Step 3: UTP => CTP. Reaction R00571 or R00573.
Step 4: CTP <=> CDP. ATP + CDP <=> ADP + CTP (R00570, EC 2.7.4.6). Catalysed by nucleoside-diphosphate kinase: ndk.

Further reactions:
- L-Glutamine => Carbamoyl phosphate. 2 ATP + L-Glutamine + HCO3- + H2O <=> 2 ADP + Orthophosphate + L-Glutamate + Carbamoyl phosphate (R00575, EC 6.3.5.5). Catalysed by carbamoyl-phosphate synthase large subunit: carB (ABXR15_25640); carbamoyl-phosphate synthase small subunit: carA (ABXR15_25635).
- Orotate + 5-Phospho-alpha-D-ribose 1-diphosphate <=> Orotidine 5'-phosphate. Orotidine 5'-phosphate + Diphosphate <=> Orotate + 5-Phospho-alpha-D-ribose 1-diphosphate (R01870, EC 2.4.2.10). Catalysed by orotate phosphoribosyltransferase: pyrE (ABXR15_14230).
- Orotidine 5'-phosphate => UMP. Orotidine 5'-phosphate <=> UMP + CO2 (R00965, EC 4.1.1.23). Catalysed by orotidine-5'-phosphate decarboxylase: pyrF (ABXR15_25650).
- Uracil => UMP. UMP + Diphosphate <=> Uracil + 5-Phospho-alpha-D-ribose 1-diphosphate (R00966, EC 2.4.2.9). Catalysed by uracil phosphoribosyltransferase: upp (ABXR15_12405); pyrimidine operon attenuation protein / uracil phosphoribosyltransferase: pyrR (ABXR15_25615).
- dUMP => dUDP. ATP + dUMP <=> ADP + dUDP (R02098, EC 2.7.4.9). Catalysed by dTMP kinase: tmk.
- Deoxyuridine <=> Uracil. Deoxyuridine + Orthophosphate <=> Uracil + 2-Deoxy-D-ribose 1-phosphate (R02484, EC 2.4.2.4). Catalysed by thymidine phosphorylase: ABXR15_09050.
- Thymidine <=> Thymine + 2-Deoxy-D-ribose 1-phosphate. Thymidine + Orthophosphate <=> Thymine + 2-Deoxy-D-ribose 1-phosphate (R01570, EC 2.4.2.4). Catalysed by thymidine phosphorylase: ABXR15_09050.
- Cytosine => Uracil. Cytosine + H2O <=> Uracil + Ammonia (R00974, EC 3.5.4.1). Catalysed by cytosine/creatinine deaminase: ABXR15_10065, ABXR15_22725.
- CMP <=> CDP. ATP + CMP <=> ADP + CDP (R00512, EC 2.7.4.25). Catalysed by CMP/dCMP kinase: cmk (ABXR15_23430).
- dCDP <=> dCTP. ATP + dCDP <=> ADP + dCTP (R02326, EC 2.7.4.6). Catalysed by nucleoside-diphosphate kinase: ndk.
- dCMP <=> dCDP. ATP + dCMP <=> ADP + dCDP (R01665, EC 2.7.4.25). Catalysed by CMP/dCMP kinase: cmk.
- 2'-Deoxy-5-hydroxymethylcytidine-5'-diphosphate => 2'-Deoxy-5-hydroxymethylcytidine-5'-triphosphate. 2'-Deoxy-5-hydroxymethylcytidine-5'-diphosphate + ATP <=> 2'-Deoxy-5-hydroxymethylcytidine-5'-triphosphate + ADP (R00139, EC 2.7.4.6). Catalysed by nucleoside-diphosphate kinase: ndk.
- dCTP => dUTP. dCTP + H2O <=> dUTP + Ammonia (R02325, EC 3.5.4.13). Catalysed by dCTP deaminase: dcd (ABXR15_14045).
- 5-Methylcytosine => Thymine. 5-Methylcytosine + H2O <=> Thymine + Ammonia (R01411, EC 3.5.4.1). Catalysed by cytosine/creatinine deaminase: ABXR15_10065, ABXR15_22725.

Modules complete in this genome:
- Pyrimidine deoxyribonucleotide biosynthesis, UDP => dTTP (M00938)
